A KEGG organism pathway
Organism: Candidatus Hepatoplasma crinochetorum (Prokaryotes > Bacteria > Mycoplasmatota > Hepatoplasma)
Genes are placed on KEGG's reference pathway by orthology. The organism may not use every step.

Reaction sequence 1:
1. Acetyl-CoA <=> Acetyl phosphate. Acetyl-CoA + Orthophosphate <=> CoA + Acetyl phosphate (R00230, EC 2.3.1.8). Catalysed by phosphate acetyltransferase: pta (X271_00360).
2. Acetyl phosphate <=> Acetate. ATP + Acetate <=> ADP + Acetyl phosphate (R00315, EC 2.7.2.1). Catalysed by acetate kinase: ackA (X271_00361).

Further reactions:
- 10-Formyltetrahydrofolate => 5,10-Methenyltetrahydrofolate. 5,10-Methenyltetrahydrofolate + H2O <=> 10-Formyltetrahydrofolate + H+ (R01655, EC 3.5.4.9). Catalysed by methylenetetrahydrofolate dehydrogenase (NADP+) / methenyltetrahydrofolate cyclohydrolase: folD (X271_00060).
- 5,10-Methenyltetrahydrofolate => 5,10-Methylenetetrahydrofolate. 5,10-Methylenetetrahydrofolate + NADP+ <=> 5,10-Methenyltetrahydrofolate + NADPH (R01220, EC 1.5.1.5). Catalysed by methylenetetrahydrofolate dehydrogenase (NADP+) / methenyltetrahydrofolate cyclohydrolase: folD.

The pathway described above: Carbon fixation pathways in prokaryotes - Candidatus Hepatoplasma crinochetorum
KEGG pathway hcr00720
Class: Metabolism > Energy metabolism

Carbon fixation is an important pathway for autotrophs living in various environments. Plants and cyanobacteria fix CO2 as organic compounds using solar energy mainly by the reductive pentose phosphate cycle (also called Calvin cycle, Calvin-Benson cycle, or Calvin-Benson-Bassham cycle). There are, at least, five additional carbon fixation pathways known to exist in autotrophic bacteria and archaea, which differ in reducing compounds, energy source, and oxygen sensitivity of enzymes. (i) The reductive citric acid cycle (Arnon-Buchanan cycle) is found in microaerophiles and anaerobes, such as green sulfur bacteria. In one complete turn of this cycle, four molecules of CO2 are fixed by the enzymes that are sensitive to oxygen, resulting in the production of one molecule of oxaloacetate, which is itself an intermediate of the cycle. (ii) The reductive acetyl-CoA pathway (Wood-Ljungdahl pathway) is found in strictly anaerobic bacteria and archaea (Proteobacteria, Planctomycetes, Spirochaetes, and Euryarchaeota), some of which are methane-forming. A bifunctional enzyme, carbon monoxide dehydrogenase/acetyl-CoA synthase, catalyzes the reactions from CO2 to CO and from CO2 to a methyl group, and then to generate acetyl-CoA. (iii) The 3-hydroxypropionate bicycle is found in some green non-sulphur bacteria of the family Chloroflexaceae. In one complete turn of this bicycle, three molecules of bicarbonate are converted into one molecule of pyruvate. In addition, this bicycle provides the secondary benefit of useful intermediates for biosynthesis: acetyl-CoA, glyoxylate, and succinyl-CoA. (iv) The hydroxypropionate-hydroxybutyrate cycle is found in aerobic Crenarchaeota, Acidianus, Metallosphaera, and Sulfolobales. Some of the intermediates and the carboxylation reactions are the same as in the 3-hydroxypropionate bicycle. One complete turn of this cycle generates two molecules of acetyl-CoA, one of which is reutilized in the the cycle and the other is removed for cell material biosynthesis. (v) The dicarboxylate-hydroxybutyrate cycle was named after its intermediates: succinate (a kind of dicarboxylate) and hydroxybutyrate. This cycle has been found only in Ignicoccus hospitals, a strictly anaerobic hyperthermophilic archaea. Recent genome study suggests that this cycle may exist in Desulfurococcales (to which Ignicoccus belongs) and Thermoproteales (a taxon close to the origin of archaea). The first half of the cycle, from acetyl-CoA to succinate-CoA, corresponds to the reductive citric acid cycle and the latter half of the cycle, from succinate-CoA to two molecules of acetyl-CoA, corresponds to the hydroxypropionate-hydroxybutyrate cycle.

Modules complete in this genome:
- Phosphate acetyltransferase-acetate kinase pathway, acetyl-CoA => acetate (M00579)
